Oxidative phosphorylation in Haemogregarina sp.

Class: Energy metabolism. Proteins placed by automatic annotation (unreviewed entries).

Member: cytochrome-c oxidase (EC 7.1.1.9). Genes: A0A896M4Z4, A0A896M799, A0A896M8P7, A0A896MAZ4, coxI (A0A8F2Z054)
  4 Fe(II)-[cytochrome c] + O2 + 8 H(+)(in) = 4 Fe(III)-[cytochrome c] + 2 H2O + 4 H(+)(out) [RHEA:11436]
